Alginate biosynthesis in Paenibacillus xylanilyticus

Class: Glycan biosynthesis. Proteins placed by automatic annotation (unreviewed entries).

Other members. Genes: HP552_23190 (A0A7Y6C007)
